Archaeal ribosomal proteins in Methanothrix soehngenii GP6

Genome GCF_000204415.1 (Euryarchaeota); 26 of 33 orthologous groups present.

- Rpl7Ae, Ribosomal protein L7Ae (RNA K-turn-binding protein) (COG1358): MCON_RS07340 (WP_013719369.1, 122 aa)
- RPP1A, Ribosomal protein L12E/L44/L45/RPP1/RPP2 (COG2058): MCON_RS12365 (WP_013720293.1, 104 aa)
- RPL15A, Ribosomal protein L15E (COG1632): MCON_RS13300 (WP_013720463.1, 195 aa)
- RPL18A, Ribosomal protein L18E (COG1727): MCON_RS10895 (WP_232844280.1, 119 aa), MCON_RS11390 (WP_013720113.1, 125 aa)
- RPL19A, Ribosomal protein L19E (COG2147): MCON_RS11410 (WP_013720117.1, 153 aa)
- RPL20A, Ribosomal protein L20A (L18A) (COG2157): MCON_RS11130 (WP_013720064.1, 62 aa)
- RPL21A, Ribosomal protein L21E (COG2139): MCON_RS11685 (WP_269798804.1, 90 aa)
- RPL24A, Ribosomal protein L24E (COG2075): MCON_RS07330 (WP_013719367.1, 56 aa)
- RPL30E, Ribosomal protein L30E (COG1911): MCON_RS05480 (WP_013719026.1, 102 aa)
- RPL31A, Ribosomal protein L31E (COG2097): MCON_RS11140 (WP_013720066.1, 88 aa)
- Rpl32e, Ribosomal protein L32E (COG1717): MCON_RS11415 (WP_013720118.1, 124 aa)
- RPL43A, Ribosomal protein L37AE/L43A (COG1997): MCON_RS13345 (WP_013720470.1, 93 aa)
- RPL37A, Ribosomal protein L37E (COG2126): MCON_RS15585 (WP_013718972.1, 56 aa)
- RPL39, Ribosomal protein L39E (COG2167): MCON_RS15720 (WP_083804721.1, 50 aa)
- RPL40A, Ribosomal protein L40E (COG1552): MCON_RS08240 (WP_013719538.1, 49 aa)
- RPL42A, Ribosomal protein L44E (COG1631): MCON_RS06945 (WP_269798857.1, 91 aa)
- RPS3A, Ribosomal protein S3AE (COG1890): MCON_RS14580 (WP_013720702.1, 210 aa)
- RPS4A, Ribosomal protein S4E (COG1471): MCON_RS11440 (WP_013720123.1, 234 aa)
- RPS6A, Ribosomal protein S6E (S10) (COG2125): MCON_RS04940 (WP_013718919.1, 133 aa)
- RPS8A, Ribosomal protein S8E (COG2007): MCON_RS08110 (WP_013719513.1, 127 aa)
- RPS17A, Ribosomal protein S17E (COG1383): MCON_RS03465 (WP_048132867.1, 71 aa)
- RPS19A, Ribosomal protein S19E (S16A) (COG2238): MCON_RS11155 (WP_013720069.1, 155 aa)
- RPS24A, Ribosomal protein S24E (COG2004): MCON_RS13470 (WP_013720494.1, 102 aa)
- RPS27ae, Ribosomal protein S27AE (COG1998): MCON_RS13465 (WP_013720493.1, 60 aa)
- RPS27A, Ribosomal protein S27E (COG2051): MCON_RS06940 (WP_013719294.1, 55 aa)
- RPS28A, Ribosomal protein S28E/S33 (COG2053): MCON_RS07335 (WP_013719368.1, 70 aa)
Not found in this genome: RPL13 (COG4352), RPL14A (COG2163), RPL34A (COG2174), Rpl35A (COG2451), RPS25 (COG4901), RPS26B (COG4830), RPS30 (COG4919)
